# Glyoxylate and dicarboxylate metabolism - Palleronia sp. LCG004
KEGG pathway plcg00630
Organism: Palleronia sp. LCG004 (Prokaryotes > Bacteria > Alphaproteobacteria > Palleronia)
Projected from a reference pathway through KEGG orthologs, so not all of it need apply to this organism.
Class: Metabolism > Carbohydrate metabolism

[Propanoyl-CoA metabolism, propanoyl-CoA => succinyl-CoA (module M00741, complete in this genome)]
1. Propanoyl-CoA => (S)-Methylmalonyl-CoA. ATP + Propanoyl-CoA + HCO3- <=> ADP + Orthophosphate + (S)-Methylmalonyl-CoA (R01859, EC 6.4.1.3). Catalysed by propionyl-CoA carboxylase alpha subunit: RVY76_09865; propionyl-CoA carboxylase beta subunit: RVY76_09895.
2. (S)-Methylmalonyl-CoA => (R)-Methylmalonyl-CoA. (R)-Methylmalonyl-CoA <=> (S)-Methylmalonyl-CoA (R02765, EC 5.1.99.1). Catalysed by methylmalonyl-CoA/ethylmalonyl-CoA epimerase: mce (RVY76_06475).
3. (R)-Methylmalonyl-CoA <=> Succinyl-CoA (R00833, EC 5.4.99.2). Catalysed by methylmalonyl-CoA mutase: scpA (RVY76_09855).

[Ethylmalonyl pathway (module M00373, partly present)]
1. Acetyl-CoA => Acetoacetyl-CoA. 2 Acetyl-CoA <=> CoA + Acetoacetyl-CoA (R00238, EC 2.3.1.9). Catalysed by acetyl-CoA C-acetyltransferase: RVY76_00815, RVY76_02060, RVY76_13070.
2. Acetoacetyl-CoA => (R)-3-Hydroxybutanoyl-CoA. (R)-3-Hydroxybutanoyl-CoA + NADP+ <=> Acetoacetyl-CoA + NADPH + H+ (R01977, EC 1.1.1.36). Catalysed by acetoacetyl-CoA reductase: phbB (RVY76_00825).
3. (R)-3-Hydroxybutanoyl-CoA => Crotonoyl-CoA. Reaction R03027. No gene is listed for this step.
4. Crotonoyl-CoA => (2S)-Ethylmalonyl-CoA. (2S)-Ethylmalonyl-CoA + NADP+ <=> Crotonoyl-CoA + CO2 + NADPH + H+ (R09291, EC 1.3.1.85). Catalysed by crotonyl-CoA carboxylase/reductase: ccrA (RVY76_03735).
5. (2S)-Ethylmalonyl-CoA <=> (2R)-Ethylmalonyl-CoA (R09979, EC 5.1.99.1). Catalysed by methylmalonyl-CoA/ethylmalonyl-CoA epimerase: mce.
6. (2R)-Ethylmalonyl-CoA => (2S)-Methylsuccinyl-CoA. Reaction R09292. No gene is listed for this step.
7. (2S)-Methylsuccinyl-CoA => 2-Methylfumaryl-CoA. Reaction R09293. No gene is listed for this step.
8. 2-Methylfumaryl-CoA => L-erythro-3-Methylmalyl-CoA. Reaction R05076. No gene is listed for this step.
9. L-erythro-3-Methylmalyl-CoA => Propanoyl-CoA + Glyoxylate. Reaction R00934. No gene is listed for this step.
10. Glyoxylate <=> L-Malyl-CoA. Reaction R00473. No gene is listed for this step.
11. L-Malyl-CoA => (S)-Malate. L-Malyl-CoA + H2O <=> (S)-Malate + CoA (R10612, EC 3.1.2.30). Catalysed by (3S)-malyl-CoA thioesterase: RVY76_03675.
12. From the product of step 9: Propanoyl-CoA => (S)-Methylmalonyl-CoA. Reaction R01859 (RVY76_09865, RVY76_09895), as in step 1 of module M00741.
13. (S)-Methylmalonyl-CoA => (R)-Methylmalonyl-CoA. Reaction R02765 (mce), as in step 2 of module M00741.
14. (R)-Methylmalonyl-CoA => Succinyl-CoA. Reaction R00833 (scpA), as in step 3 of module M00741.

[Glyoxylate cycle (module M00012, partly present)]
1. Acetyl-CoA + Oxaloacetate <=> Citrate. Citrate + CoA <=> Acetyl-CoA + H2O + Oxaloacetate (R00351, EC 2.3.3.1). Catalysed by citrate synthase: gltA (RVY76_08155).
2. Citrate <=> cis-Aconitate. Citrate <=> cis-Aconitate + H2O (R01325, EC 4.2.1.3). Catalysed by aconitate hydratase A / 2-methylisocitrate dehydratase: acnA (RVY76_07160).
3. cis-Aconitate <=> Isocitrate. Isocitrate <=> cis-Aconitate + H2O (R01900, EC 4.2.1.3). Catalysed by aconitate hydratase A / 2-methylisocitrate dehydratase: acnA.
4. Isocitrate => Glyoxylate. Reaction R00479. No gene is listed for this step.
5. Acetyl-CoA + Glyoxylate => (S)-Malate. (S)-Malate + CoA <=> Acetyl-CoA + H2O + Glyoxylate (R00472, EC 2.3.3.9). Catalysed by malate synthase: RVY76_09545. Alternatively: L-Malyl-CoA <=> Acetyl-CoA + Glyoxylate (R00473). No gene is listed for this reaction. Then: Reaction R10612 (RVY76_03675), as in step 11 of module M00373.
6. (S)-Malate <=> Oxaloacetate. (S)-Malate + NAD+ <=> Oxaloacetate + NADH + H+ (R00342, EC 1.1.1.37). Catalysed by malate dehydrogenase: mdh (RVY76_03655).

[Further reactions]
  2-Phosphoglycolate => Glycolate. 2-Phosphoglycolate + H2O <=> Glycolate + Orthophosphate (R01334, EC 3.1.3.18). Catalysed by phosphoglycolate phosphatase: RVY76_07475, gph (RVY76_11215).
  Glycolate + Oxygen <=> Glyoxylate + Hydrogen peroxide (R00475, EC 1.1.3.15). Catalysed by glycolate dehydrogenase FAD-linked subunit: RVY76_04765; glycolate dehydrogenase FAD-binding subunit: glcE (RVY76_04770); glycolate dehydrogenase iron-sulfur subunit: glcF (RVY76_04775).
  Glyoxylate + L-Glutamate => 2-Oxoglutarate + Glycine. Glycine + 2-Oxoglutarate <=> Glyoxylate + L-Glutamate (R00372, EC 2.6.1.44). Catalysed by alanine-glyoxylate transaminase / serine-glyoxylate transaminase / serine-pyruvate transaminase: RVY76_08760.
  Glyoxylate => Glycine. L-Alanine + Glyoxylate <=> Pyruvate + Glycine (R00369, EC 2.6.1.44). Catalysed by alanine-glyoxylate transaminase / serine-glyoxylate transaminase / serine-pyruvate transaminase: RVY76_08760.
  Glycine => L-Serine. 5,10-Methylenetetrahydrofolate + Glycine + H2O <=> Tetrahydrofolate + L-Serine (R00945, EC 2.1.2.1). Catalysed by glycine hydroxymethyltransferase: glyA (RVY76_03965).
  L-Serine + Glyoxylate <=> Hydroxypyruvate + Glycine (R00588, EC 2.6.1.45). Catalysed by alanine-glyoxylate transaminase / serine-glyoxylate transaminase / serine-pyruvate transaminase: RVY76_08760.
  Hydroxypyruvate => D-Glycerate. D-Glycerate + NAD+ <=> Hydroxypyruvate + NADH + H+ (R01388, EC 1.1.1.26, 1.1.1.81). Catalysed by glyoxylate reductase: RVY76_01330; glyoxylate/hydroxypyruvate reductase: RVY76_00205, RVY76_16440.
  Hydroxypyruvate => D-Glycerate. D-Glycerate + NADP+ <=> Hydroxypyruvate + NADPH + H+ (R01392, EC 1.1.1.79, 1.1.1.81). Catalysed by glyoxylate/hydroxypyruvate reductase: RVY76_00205, RVY76_16440.
  Glycine => Ammonia. Glycine + Tetrahydrofolate + NAD+ <=> 5,10-Methylenetetrahydrofolate + Ammonia + CO2 + NADH + H+ (R01221, EC 1.4.1.27). Catalysed by glycine cleavage system P protein (glycine dehydrogenase): gcvP (RVY76_12185); dihydrolipoyl dehydrogenase: lpdA (RVY76_03590), lpdA (RVY76_05640); glycine cleavage system T protein (aminomethyltransferase): gcvT (RVY76_12195); glycine cleavage system H protein: gcvH (RVY76_12190).
  Formate <=> CO2. Formate + NAD+ <=> H+ + CO2 + NADH (R00519, EC 1.17.1.9). Catalysed by formate dehydrogenase major subunit: fdhF (RVY76_16635); formate dehydrogenase subunit delta: RVY76_16630.
  Glycolate <=> Glyoxylate. Glycolate + NADP+ <=> Glyoxylate + NADPH + H+ (R00465, EC 1.1.1.79). Catalysed by glyoxylate/hydroxypyruvate reductase: RVY76_00205, RVY76_16440.
  Glycolate => Glyoxylate. Glycolate + Acceptor <=> Glyoxylate + Reduced acceptor (R00476, EC 1.1.99.14). Catalysed by glycolate dehydrogenase FAD-linked subunit: RVY76_04765; glycolate dehydrogenase FAD-binding subunit: glcE; glycolate dehydrogenase iron-sulfur subunit: glcF.
  Glycolate <=> Glyoxylate. Glycolate + NAD+ <=> Glyoxylate + NADH + H+ (R00717, EC 1.1.1.26). Catalysed by glyoxylate reductase: RVY76_01330.
  L-Glutamate => L-Glutamine. ATP + L-Glutamate + Ammonia <=> ADP + Orthophosphate + L-Glutamine (R00253, EC 6.3.1.2). Catalysed by glutamine synthetase: RVY76_00130, RVY76_00345, RVY76_06080, glnA (RVY76_07310), RVY76_14765.
  Hydroxypyruvate <=> 2-Hydroxy-3-oxopropanoate (R01394, EC 5.3.1.22). Catalysed by hydroxypyruvate isomerase: RVY76_16825.
  D-Glycerate <=> 2-Hydroxy-3-oxopropanoate. D-Glycerate + NAD+ <=> 2-Hydroxy-3-oxopropanoate + NADH + H+ (R01745, EC 1.1.1.60). Catalysed by 2-hydroxy-3-oxopropionate reductase: RVY76_17800.
  D-Glycerate <=> 2-Hydroxy-3-oxopropanoate. D-Glycerate + NADP+ <=> 2-Hydroxy-3-oxopropanoate + NADPH + H+ (R01747, EC 1.1.1.60). Catalysed by 2-hydroxy-3-oxopropionate reductase: RVY76_17800.
  D-Glycerate => 2-Phospho-D-glycerate. D-Glycerate + ATP <=> 2-Phospho-D-glycerate + ADP (R08572, EC 2.7.1.165). Catalysed by glycerate 2-kinase: RVY76_01235.
  Acetate => Acetyl-CoA. ATP + Acetate + CoA <=> AMP + Diphosphate + Acetyl-CoA (R00235, EC 6.2.1.1). Catalysed by acetyl-CoA synthetase: RVY76_05600, acs (RVY76_09445).
  4-Hydroxy-2-oxoglutarate <=> Pyruvate + Glyoxylate (R00470, EC 4.1.3.42). Catalysed by 2-dehydro-3-deoxyphosphogluconate aldolase / (4S)-4-hydroxy-2-oxoglutarate aldolase: eda (RVY76_08935).
  N-Formylderivatives => Formate. 10-Formyltetrahydrofolate + H2O <=> Formate + Tetrahydrofolate (R00944, EC 3.5.1.10). Catalysed by formyltetrahydrofolate deformylase: purU (RVY76_09980).
  meso-Tartaric acid <=> 2-Hydroxy-3-oxosuccinate. meso-Tartaric acid + NAD+ <=> 2-Hydroxy-3-oxosuccinate + NADH + H+ (R02545, EC 1.1.1.93). Catalysed by tartrate dehydrogenase/decarboxylase / D-malate dehydrogenase: RVY76_16455.
  (R,R)-Tartaric acid <=> 2-Hydroxy-3-oxosuccinate. (R,R)-Tartaric acid + NAD+ <=> 2-Hydroxy-3-oxosuccinate + NADH + H+ (R06180, EC 1.1.1.93). Catalysed by tartrate dehydrogenase/decarboxylase / D-malate dehydrogenase: RVY76_16455.

[Modules complete in this genome]
  Propanoyl-CoA metabolism, propanoyl-CoA => succinyl-CoA (M00741)
  Glycine cleavage system (M00621)
